# Glutathione metabolism - Thermogladius calderae
KEGG pathway thg00480
Organism: Thermogladius calderae (Prokaryotes > Archaea > Thermoproteota > Thermogladius)
Projected from a reference pathway through KEGG orthologs, so not all of it need apply to this organism.
Class: Metabolism > Metabolism of other amino acids

## Reactions
* Putrescine => Spermidine. S-Adenosylmethioninamine + Putrescine <=> 5'-Methylthioadenosine + Spermidine (R01920, EC 2.5.1.16). Catalysed by spermidine synthase: TCELL_0927.
* Cadaverine => Aminopropylcadaverine. S-Adenosylmethioninamine + Cadaverine <=> 5'-Methylthioadenosine + Aminopropylcadaverine (R08359, EC 2.5.1.16). Catalysed by spermidine synthase: TCELL_0927.
